Vesicle trafficking > post-Golgi trafficking > vesicle tethering > RAB5-RAB7-dependent pathway > small GTPase (RAB5)
Malus domestica, MapMan bin assignment (PLAZA 5.0)

Identifier: 22.3.4.5.1
Parent bin: Vesicle trafficking > post-Golgi trafficking > vesicle tethering > RAB5-RAB7-dependent pathway

Genes assigned to this bin (7):
MD01G1103700, MD02G1048000, MD05G1256700, MD07G1170500, MD09G1212500, MD10G1237200, MD17G1194500
